# Protein modification > glycosylation > N-linked glycosylation > complex N-glycan maturation > class-I alpha-mannosidase I

Organism: Malus domestica
Source: MapMan bin assignment (PLAZA 5.0)

Genes assigned to this bin (3):
- MD09G1160700
- MD13G1240100
- MD17G1146500

Identifier: 18.1.1.6.3
Parent bin: Protein modification > glycosylation > N-linked glycosylation > complex N-glycan maturation
